One carbon pool by folate in Glutamicibacter sp.
Subsystem of Glutamicibacter_sp__S1_bc1__testmultiplegenomes_RAST_fbamodel_SEED_model (TheMEMOLab/SalmonMicrobialGenomeAtlas_SMGA), a genome-scale metabolic model of Glutamicibacter sp.. It holds 10 reactions and 14 genes.
The model file names no subsystems; reactions are grouped by the subsystem or pathway that their identifiers have in BiGG, VMH, KEGG or MetaCyc, so a group may be only a fragment of its pathway.

- NADP + 5-10-Methylenetetrahydrofolate <=> NADPH + 5-10-Methenyltetrahydrofolate in the cytosol_0. 5,10-methylenetetrahydrofolate:NADP+ oxidoreductase (EC 1.5.1.5), encoded by Glutamicibacter_sp._S1_bc1__testmultiplegenomes.RAST.CDS.1700 or Glutamicibacter_sp._S1_bc1__testmultiplegenomes.RAST.CDS.2686.
- H2O + 5-10-Methenyltetrahydrofolate <=> H+ + 10-Formyltetrahydrofolate in the cytosol_0. 5,10-Methenyltetrahydrofolate 5-hydrolase(decyclizing) (EC 3.5.4.9), encoded by Glutamicibacter_sp._S1_bc1__testmultiplegenomes.RAST.CDS.1700 or Glutamicibacter_sp._S1_bc1__testmultiplegenomes.RAST.CDS.2686.
- NH3 + 5-10-Methenyltetrahydrofolate => 2 H+ + 5-Formiminotetrahydrofolate in the cytosol_0. 5-Formiminotetrahydrofolate ammonia-lyase (cyclizing) (EC 4.3.1.4), encoded by Glutamicibacter_sp._S1_bc1__testmultiplegenomes.RAST.CDS.1701.
- 2 H+ + Tetrahydrofolate + N-Formyl-GAR <=> H2O + 5-10-Methenyltetrahydrofolate + GAR in the cytosol_0. rxn03005 (EC 2.1.2.2), encoded by Glutamicibacter_sp._S1_bc1__testmultiplegenomes.RAST.CDS.2617.
- H2O + 5-10-Methenyltetrahydrofolate <=> H+ + 5-Formyltetrahydrofolate in the cytosol_0. S Aminomethyldihydrolipoylprotein 6S tetrahydrofolate aminomethyltransferase ammonia forming (EC 2.1.2.10), encoded by Glutamicibacter_sp._S1_bc1__testmultiplegenomes.RAST.CDS.1051 or Glutamicibacter_sp._S1_bc1__testmultiplegenomes.RAST.CDS.1164.
- ATP + 5-Formyltetrahydrofolate => ADP + Phosphate + 5-10-Methenyltetrahydrofolate in the cytosol_0. 5-Formyltetrahydrofolate cyclo-ligase (ADP-forming) (EC 6.3.3.2), encoded by Glutamicibacter_sp._S1_bc1__testmultiplegenomes.RAST.CDS.692.
- ATP + Formate + Tetrahydrofolate => ADP + Phosphate + 10-Formyltetrahydrofolate in the cytosol_0. Formate:tetrahydrofolate ligase (ADP-forming) (EC 6.3.4.3), encoded by Glutamicibacter_sp._S1_bc1__testmultiplegenomes.RAST.CDS.2634.
- NADP + Tetrahydrofolate <=> NADPH + H+ + Dihydrofolate in the cytosol_0. 5,6,7,8-Tetrahydrofolate:NADP+ oxidoreductase (EC 1.5.1.3), encoded by Glutamicibacter_sp._S1_bc1__testmultiplegenomes.RAST.CDS.1176 or Glutamicibacter_sp._S1_bc1__testmultiplegenomes.RAST.CDS.3466 or Glutamicibacter_sp._S1_bc1__testmultiplegenomes.RAST.CDS.185 or Glutamicibacter_sp._S1_bc1__testmultiplegenomes.RAST.CDS.3663 or Glutamicibacter_sp._S1_bc1__testmultiplegenomes.RAST.CDS.1938 or Glutamicibacter_sp._S1_bc1__testmultiplegenomes.RAST.CDS.818.
- NADP + Dihydrofolate <=> NADPH + H+ + Folate in the cytosol_0. Dihydrofolate:NADP+ oxidoreductase (EC 1.5.1.3), encoded by Glutamicibacter_sp._S1_bc1__testmultiplegenomes.RAST.CDS.1176 or Glutamicibacter_sp._S1_bc1__testmultiplegenomes.RAST.CDS.818 or Glutamicibacter_sp._S1_bc1__testmultiplegenomes.RAST.CDS.3663 or Glutamicibacter_sp._S1_bc1__testmultiplegenomes.RAST.CDS.185 or Glutamicibacter_sp._S1_bc1__testmultiplegenomes.RAST.CDS.3466 or Glutamicibacter_sp._S1_bc1__testmultiplegenomes.RAST.CDS.1938.
- H+ + NADPH + 5-10-Methylenetetrahydrofolate => NADP + 5-Methyltetrahydrofolate in the cytosol_0. 5-methyltetrahydrofolate:NADP+ oxidoreductase (EC 1.5.1.20), encoded by unknown gene.